ORGLA01G0080600 targets (part 1 of 2)
Oryza glaberrima, PlantRegMap

Genes with the motif in their promoter (1834):
EPlOGLG00000000014, EPlOGLG00000000015, EPlOGLG00000000016, EPlOGLG00000000017, EPlOGLG00000000028, EPlOGLG00000000029, EPlOGLG00000000059, EPlOGLG00000000060, EPlOGLG00000000091, EPlOGLG00000000092, EPlOGLG00000000129, EPlOGLG00000000130, EPlOGLG00000000150, EPlOGLG00000000155, EPlOGLG00000000157, EPlOGLG00000000271, EPlOGLG00000000273, EPlOGLG00000000442, EPlOGLG00000000644, EPlOGLG00000000666, EPlOGLG00000000668, EPlOGLG00000000701, EPlOGLG00000000705, EPlOGLG00000000846, EPlOGLG00000000902,
EPlOGLG00000000927, EPlOGLG00000001027, EPlOGLG00000001072, EPlOGLG00000001074, EPlOGLG00000001108, EPlOGLG00000001127, EPlOGLG00000001130, EPlOGLG00000001182, EPlOGLG00000001273, EPlOGLG00000001313, EPlOGLG00000001372, EPlOGLG00000001376, EPlOGLG00000001386, EPlOGLG00000001466, EPlOGLG00000001476, EPlOGLG00000001477, EPlOGLG00000001478, EPlOGLG00000001480, EPlOGLG00000001557, EPlOGLG00000001560, EPlOGLG00000001698, EPlOGLG00000001721, EPlOGLG00000001740, EPlOGLG00000001747, EPlOGLG00000001840,
EPlOGLG00000001995, EPlOGLG00000002031, EPlOGLG00000002055, EPlOGLG00000002106, EPlOGLG00000002122, EPlOGLG00000002158, EPlOGLG00000002159, EPlOGLG00000002162, EPlOGLG00000002164, EPlOGLG00000002165, EPlOGLG00000002168, EPlOGLG00000002170, EPlOGLG00000002180, EPlOGLG00000002216, EPlOGLG00000002217, EPlOGLG00000002232, EPlOGLG00000002265, EPlOGLG00000002376, EPlOGLG00000002399, EPlOGLG00000002406, EPlOGLG00000002472, EPlOGLG00000002516, EPlOGLG00000002570, EPlOGLG00000002603, EPlOGLG00000002746,
EPlOGLG00000002747, EPlOGLG00000002756, EPlOGLG00000002833, EPlOGLG00000002870, EPlOGLG00000002939, EPlOGLG00000002945, EPlOGLG00000003065, EPlOGLG00000003091, EPlOGLG00000003113, EPlOGLG00000003132, EPlOGLG00000003133, EPlOGLG00000003135, EPlOGLG00000003136, EPlOGLG00000003172, EPlOGLG00000003185, EPlOGLG00000003211, EPlOGLG00000003216, EPlOGLG00000003218, EPlOGLG00000003233, EPlOGLG00000003255, EPlOGLG00000003260, EPlOGLG00000003276, EPlOGLG00000003317, EPlOGLG00000003321, EPlOGLG00000003365,
EPlOGLG00000003377, EPlOGLG00000003378, EPlOGLG00000003433, EPlOGLG00000003454, EPlOGLG00000003478, EPlOGLG00000003484, EPlOGLG00000003516, EPlOGLG00000003518, EPlOGLG00000003648, EPlOGLG00000003775, EPlOGLG00000003847, EPlOGLG00000003943, EPlOGLG00000003958, EPlOGLG00000004004, EPlOGLG00000004036, EPlOGLG00000004040, EPlOGLG00000004045, EPlOGLG00000004055, EPlOGLG00000004075, EPlOGLG00000004112, EPlOGLG00000004139, EPlOGLG00000004148, EPlOGLG00000004188, EPlOGLG00000004359, EPlOGLG00000004379,
EPlOGLG00000004452, EPlOGLG00000004497, EPlOGLG00000004501, EPlOGLG00000004515, EPlOGLG00000004615, EPlOGLG00000004710, EPlOGLG00000004712, EPlOGLG00000004715, EPlOGLG00000004737, EPlOGLG00000004761, EPlOGLG00000004863, EPlOGLG00000004939, EPlOGLG00000005114, EPlOGLG00000005135, EPlOGLG00000005190, EPlOGLG00000005260, EPlOGLG00000005267, EPlOGLG00000005291, EPlOGLG00000005295, EPlOGLG00000005321, EPlOGLG00000005328, EPlOGLG00000005350, EPlOGLG00000005351, EPlOGLG00000005361, EPlOGLG00000005405,
EPlOGLG00000005448, EPlOGLG00000005492, EPlOGLG00000005583, EPlOGLG00000005648, EPlOGLG00000005702, EPlOGLG00000005735, EPlOGLG00000005765, EPlOGLG00000005796, EPlOGLG00000005813, EPlOGLG00000005817, EPlOGLG00000005842, EPlOGLG00000005960, EPlOGLG00000006027, EPlOGLG00000006042, EPlOGLG00000006066, EPlOGLG00000006121, EPlOGLG00000006127, EPlOGLG00000006152, EPlOGLG00000006174, EPlOGLG00000006179, EPlOGLG00000006254, EPlOGLG00000006418, EPlOGLG00000006426, EPlOGLG00000006438, EPlOGLG00000006512,
EPlOGLG00000006554, EPlOGLG00000006594, EPlOGLG00000006605, EPlOGLG00000006616, EPlOGLG00000006701, EPlOGLG00000006741, EPlOGLG00000006812, EPlOGLG00000006870, EPlOGLG00000006903, EPlOGLG00000006918, EPlOGLG00000006943, EPlOGLG00000006960, EPlOGLG00000006976, EPlOGLG00000007021, EPlOGLG00000007055, EPlOGLG00000007116, EPlOGLG00000007268, EPlOGLG00000007309, EPlOGLG00000007333, EPlOGLG00000007343, EPlOGLG00000007368, EPlOGLG00000007370, EPlOGLG00000007372, EPlOGLG00000007393, EPlOGLG00000007444,
EPlOGLG00000007475, EPlOGLG00000007518, EPlOGLG00000007521, EPlOGLG00000007536, EPlOGLG00000007564, EPlOGLG00000007658, EPlOGLG00000007788, EPlOGLG00000007865, EPlOGLG00000007903, EPlOGLG00000007935, EPlOGLG00000007961, EPlOGLG00000007992, EPlOGLG00000008004, EPlOGLG00000008005, EPlOGLG00000008017, EPlOGLG00000008059, EPlOGLG00000008066, EPlOGLG00000008149, EPlOGLG00000008252, EPlOGLG00000008353, EPlOGLG00000008356, EPlOGLG00000008365, EPlOGLG00000008389, EPlOGLG00000008405, EPlOGLG00000008494,
EPlOGLG00000008543, EPlOGLG00000008548, EPlOGLG00000008552, EPlOGLG00000008553, EPlOGLG00000008573, EPlOGLG00000008599, EPlOGLG00000008662, EPlOGLG00000008741, EPlOGLG00000008750, EPlOGLG00000008759, EPlOGLG00000008764, EPlOGLG00000008779, EPlOGLG00000008781, EPlOGLG00000008814, EPlOGLG00000008864, EPlOGLG00000008884, EPlOGLG00000008887, EPlOGLG00000008926, EPlOGLG00000008983, EPlOGLG00000009009, EPlOGLG00000009023, EPlOGLG00000009093, EPlOGLG00000009096, EPlOGLG00000009107, EPlOGLG00000009153,
EPlOGLG00000009169, EPlOGLG00000009226, EPlOGLG00000009248, EPlOGLG00000009286, EPlOGLG00000009352, EPlOGLG00000009410, EPlOGLG00000009456, EPlOGLG00000009463, EPlOGLG00000009467, EPlOGLG00000009475, EPlOGLG00000009533, EPlOGLG00000009596, EPlOGLG00000009600, EPlOGLG00000009639, EPlOGLG00000009660, EPlOGLG00000009678, EPlOGLG00000009710, EPlOGLG00000009747, EPlOGLG00000009855, EPlOGLG00000009859, EPlOGLG00000009862, EPlOGLG00000009863, EPlOGLG00000009885, EPlOGLG00000009886, EPlOGLG00000009891,
EPlOGLG00000009903, EPlOGLG00000009920, EPlOGLG00000009937, EPlOGLG00000010029, EPlOGLG00000010031, EPlOGLG00000010071, EPlOGLG00000010084, EPlOGLG00000010165, EPlOGLG00000010202, EPlOGLG00000010205, EPlOGLG00000010226, EPlOGLG00000010262, EPlOGLG00000010293, EPlOGLG00000010308, EPlOGLG00000010309, EPlOGLG00000010342, EPlOGLG00000010417, EPlOGLG00000010421, EPlOGLG00000010438, EPlOGLG00000010470, EPlOGLG00000010477, EPlOGLG00000010509, EPlOGLG00000010516, EPlOGLG00000010522, EPlOGLG00000010536,
EPlOGLG00000010588, EPlOGLG00000010600, EPlOGLG00000010605, EPlOGLG00000010620, EPlOGLG00000010645, EPlOGLG00000010751, EPlOGLG00000010829, EPlOGLG00000010871, EPlOGLG00000010896, EPlOGLG00000010921, EPlOGLG00000010947, EPlOGLG00000010958, EPlOGLG00000011085, EPlOGLG00000011097, EPlOGLG00000011119, EPlOGLG00000011129, EPlOGLG00000011134, EPlOGLG00000011135, EPlOGLG00000011162, EPlOGLG00000011177, EPlOGLG00000011212, EPlOGLG00000011263, EPlOGLG00000011323, EPlOGLG00000011353, EPlOGLG00000011430,
EPlOGLG00000011450, EPlOGLG00000011467, EPlOGLG00000011488, EPlOGLG00000011491, EPlOGLG00000011492, EPlOGLG00000011571, EPlOGLG00000011606, EPlOGLG00000011625, EPlOGLG00000011660, EPlOGLG00000011690, EPlOGLG00000011707, EPlOGLG00000011722, EPlOGLG00000011760, EPlOGLG00000011780, EPlOGLG00000011783, EPlOGLG00000011827, EPlOGLG00000011842, EPlOGLG00000011853, EPlOGLG00000011882, EPlOGLG00000011888, EPlOGLG00000011928, EPlOGLG00000011951, EPlOGLG00000011963, EPlOGLG00000011989, EPlOGLG00000012030,
EPlOGLG00000012038, EPlOGLG00000012059, EPlOGLG00000012092, EPlOGLG00000012107, EPlOGLG00000012119, EPlOGLG00000012143, EPlOGLG00000012156, EPlOGLG00000012207, EPlOGLG00000012260, EPlOGLG00000012262, EPlOGLG00000012319, EPlOGLG00000012331, EPlOGLG00000012371, EPlOGLG00000012372, EPlOGLG00000012399, EPlOGLG00000012419, EPlOGLG00000012426, EPlOGLG00000012473, EPlOGLG00000012491, EPlOGLG00000012503, EPlOGLG00000012562, EPlOGLG00000012693, EPlOGLG00000012781, EPlOGLG00000012794, EPlOGLG00000012799,
EPlOGLG00000012801, EPlOGLG00000012821, EPlOGLG00000012826, EPlOGLG00000012838, EPlOGLG00000012872, EPlOGLG00000012948, EPlOGLG00000013030, EPlOGLG00000013032, EPlOGLG00000013036, EPlOGLG00000013039, EPlOGLG00000013081, EPlOGLG00000013114, EPlOGLG00000013121, EPlOGLG00000013128, EPlOGLG00000013129, EPlOGLG00000013180, EPlOGLG00000013239, EPlOGLG00000013277, EPlOGLG00000013314, EPlOGLG00000013335, EPlOGLG00000013410, EPlOGLG00000013582, EPlOGLG00000013637, EPlOGLG00000013653, EPlOGLG00000013680,
EPlOGLG00000013758, EPlOGLG00000013760, EPlOGLG00000013782, EPlOGLG00000013809, EPlOGLG00000013812, EPlOGLG00000013853, EPlOGLG00000013874, EPlOGLG00000013971, EPlOGLG00000014002, EPlOGLG00000014031, EPlOGLG00000014039, EPlOGLG00000014096, EPlOGLG00000014170, EPlOGLG00000014238, EPlOGLG00000014279, EPlOGLG00000014315, EPlOGLG00000014324, EPlOGLG00000014333, EPlOGLG00000014347, EPlOGLG00000014358, EPlOGLG00000014453, EPlOGLG00000014460, EPlOGLG00000014462, EPlOGLG00000014508, EPlOGLG00000014520,
EPlOGLG00000014534, EPlOGLG00000014539, EPlOGLG00000014564, EPlOGLG00000014646, EPlOGLG00000014658, EPlOGLG00000014689, EPlOGLG00000014776, EPlOGLG00000014812, EPlOGLG00000014813, EPlOGLG00000014822, EPlOGLG00000014823, EPlOGLG00000014824, EPlOGLG00000014870, EPlOGLG00000014879, EPlOGLG00000014882, EPlOGLG00000014893, EPlOGLG00000014952, EPlOGLG00000014992, EPlOGLG00000015000, EPlOGLG00000015011, EPlOGLG00000015046, EPlOGLG00000015060, EPlOGLG00000015145, EPlOGLG00000015151, EPlOGLG00000015231,
EPlOGLG00000015341, EPlOGLG00000015347, EPlOGLG00000015350, EPlOGLG00000015354, EPlOGLG00000015385, EPlOGLG00000015405, EPlOGLG00000015441, EPlOGLG00000015455, EPlOGLG00000015543, EPlOGLG00000015563, EPlOGLG00000015588, EPlOGLG00000015658, EPlOGLG00000015689, EPlOGLG00000015711, EPlOGLG00000015783, EPlOGLG00000015830, EPlOGLG00000015849, EPlOGLG00000015853, EPlOGLG00000015855, EPlOGLG00000015859, EPlOGLG00000015870, EPlOGLG00000015887, EPlOGLG00000015917, EPlOGLG00000015931, EPlOGLG00000015934,
EPlOGLG00000015942, EPlOGLG00000015968, EPlOGLG00000015970, EPlOGLG00000015982, EPlOGLG00000016004, EPlOGLG00000016038, EPlOGLG00000016041, EPlOGLG00000016044, EPlOGLG00000016067, EPlOGLG00000016110, EPlOGLG00000016151, EPlOGLG00000016195, EPlOGLG00000016212, EPlOGLG00000016226, EPlOGLG00000016241, EPlOGLG00000016284, EPlOGLG00000016289, EPlOGLG00000016429, EPlOGLG00000016437, EPlOGLG00000016457, EPlOGLG00000016463, EPlOGLG00000016530, EPlOGLG00000016536, EPlOGLG00000016574, EPlOGLG00000016590,
EPlOGLG00000016596, EPlOGLG00000016641, EPlOGLG00000016655, EPlOGLG00000016668, EPlOGLG00000016691, EPlOGLG00000016705, EPlOGLG00000016711, EPlOGLG00000016712, EPlOGLG00000016714, EPlOGLG00000016719, EPlOGLG00000016751, EPlOGLG00000016799, EPlOGLG00000016861, EPlOGLG00000016896, EPlOGLG00000016919, EPlOGLG00000016951, EPlOGLG00000016978, EPlOGLG00000017006, EPlOGLG00000017033, EPlOGLG00000017037, EPlOGLG00000017073, EPlOGLG00000017105, EPlOGLG00000017133, EPlOGLG00000017173, EPlOGLG00000017213,
EPlOGLG00000017282, EPlOGLG00000017300, EPlOGLG00000017317, EPlOGLG00000017354, EPlOGLG00000017361, EPlOGLG00000017405, EPlOGLG00000017470, EPlOGLG00000017491, EPlOGLG00000017638, EPlOGLG00000017659, EPlOGLG00000017704, EPlOGLG00000017705, EPlOGLG00000017739, EPlOGLG00000017740, EPlOGLG00000017756, EPlOGLG00000017843, EPlOGLG00000017878, EPlOGLG00000017883, EPlOGLG00000017984, EPlOGLG00000018026, EPlOGLG00000018057, EPlOGLG00000018065, EPlOGLG00000018124, EPlOGLG00000018144, EPlOGLG00000018232,
EPlOGLG00000018234, EPlOGLG00000018256, EPlOGLG00000018304, EPlOGLG00000018373, EPlOGLG00000018385, EPlOGLG00000018386, EPlOGLG00000018404, EPlOGLG00000018457, EPlOGLG00000018458, EPlOGLG00000018512, EPlOGLG00000018570, EPlOGLG00000018604, EPlOGLG00000018634, EPlOGLG00000018650, EPlOGLG00000018652, EPlOGLG00000018677, EPlOGLG00000018690, EPlOGLG00000018709, EPlOGLG00000018715, EPlOGLG00000018749, EPlOGLG00000018756, EPlOGLG00000018772, EPlOGLG00000018854, EPlOGLG00000018873, EPlOGLG00000018974,
EPlOGLG00000019024, EPlOGLG00000019038, EPlOGLG00000019044, EPlOGLG00000019045, EPlOGLG00000019070, EPlOGLG00000019073, EPlOGLG00000019088, EPlOGLG00000019108, EPlOGLG00000019109, EPlOGLG00000019220, EPlOGLG00000019222, EPlOGLG00000019245, EPlOGLG00000019275, EPlOGLG00000019292, EPlOGLG00000019299, EPlOGLG00000019315, EPlOGLG00000019335, EPlOGLG00000019354, EPlOGLG00000019470, EPlOGLG00000019515, EPlOGLG00000019579, EPlOGLG00000019588, EPlOGLG00000019630, EPlOGLG00000019675, EPlOGLG00000019752,
EPlOGLG00000019861, EPlOGLG00000019995, EPlOGLG00000020098, EPlOGLG00000020261, EPlOGLG00000020299, EPlOGLG00000020341, EPlOGLG00000020449, EPlOGLG00000020453, EPlOGLG00000020513, EPlOGLG00000020581, EPlOGLG00000020725, EPlOGLG00000020735, EPlOGLG00000020748, EPlOGLG00000020799, EPlOGLG00000020812, EPlOGLG00000021005, EPlOGLG00000021044, EPlOGLG00000021053, EPlOGLG00000021225, EPlOGLG00000021230, EPlOGLG00000021245, EPlOGLG00000021269, EPlOGLG00000021328, EPlOGLG00000021375, EPlOGLG00000021432,
EPlOGLG00000021467, EPlOGLG00000021530, EPlOGLG00000021578, EPlOGLG00000021583, EPlOGLG00000021603, EPlOGLG00000021702, EPlOGLG00000021741, EPlOGLG00000021750, EPlOGLG00000021751, EPlOGLG00000021773, EPlOGLG00000021818, EPlOGLG00000021842, EPlOGLG00000021863, EPlOGLG00000021888, EPlOGLG00000021901, EPlOGLG00000021904, EPlOGLG00000021909, EPlOGLG00000021918, EPlOGLG00000021925, EPlOGLG00000021934, EPlOGLG00000021935, EPlOGLG00000021945, EPlOGLG00000021962, EPlOGLG00000021972, EPlOGLG00000021978,
EPlOGLG00000021990, EPlOGLG00000021992, EPlOGLG00000022043, EPlOGLG00000022062, EPlOGLG00000022092, EPlOGLG00000022145, EPlOGLG00000022147, EPlOGLG00000022245, EPlOGLG00000022254, EPlOGLG00000022280, EPlOGLG00000022357, EPlOGLG00000022431, EPlOGLG00000022443, EPlOGLG00000022486, EPlOGLG00000022500, EPlOGLG00000022512, EPlOGLG00000022528, EPlOGLG00000022586, EPlOGLG00000022622, EPlOGLG00000022656, EPlOGLG00000022765, EPlOGLG00000022801, EPlOGLG00000022821, EPlOGLG00000022843, EPlOGLG00000022902,
EPlOGLG00000022925, EPlOGLG00000022953, EPlOGLG00000022987, EPlOGLG00000023063, EPlOGLG00000023077, EPlOGLG00000023217, EPlOGLG00000023242, EPlOGLG00000023262, EPlOGLG00000023282, EPlOGLG00000023305, EPlOGLG00000023355, EPlOGLG00000023422, EPlOGLG00000023527, EPlOGLG00000023534, EPlOGLG00000023551, EPlOGLG00000023629, EPlOGLG00000023630, EPlOGLG00000023648, EPlOGLG00000023659, EPlOGLG00000023660, EPlOGLG00000023662, EPlOGLG00000023665, EPlOGLG00000023667, EPlOGLG00000023668, EPlOGLG00000023672,
EPlOGLG00000023673, EPlOGLG00000023690, EPlOGLG00000023694, EPlOGLG00000023777, EPlOGLG00000023780, EPlOGLG00000023804, EPlOGLG00000023843, EPlOGLG00000023879, EPlOGLG00000023880, EPlOGLG00000023899, EPlOGLG00000023907, EPlOGLG00000024019, EPlOGLG00000024064, EPlOGLG00000024212, EPlOGLG00000024215, EPlOGLG00000024219, EPlOGLG00000024259, EPlOGLG00000024314, EPlOGLG00000024462, EPlOGLG00000024556, EPlOGLG00000024586, EPlOGLG00000024595, EPlOGLG00000024621, EPlOGLG00000024622, EPlOGLG00000024679,
EPlOGLG00000024687, EPlOGLG00000024710, EPlOGLG00000024713, EPlOGLG00000024733, EPlOGLG00000024802, EPlOGLG00000024810, EPlOGLG00000024822, EPlOGLG00000024825, EPlOGLG00000024834, EPlOGLG00000024839, EPlOGLG00000024893, EPlOGLG00000024901, EPlOGLG00000024919, EPlOGLG00000024920, EPlOGLG00000024933, EPlOGLG00000024941, EPlOGLG00000024965, EPlOGLG00000024981, EPlOGLG00000025038, EPlOGLG00000025049, EPlOGLG00000025208, EPlOGLG00000025255, EPlOGLG00000025327, EPlOGLG00000025332, EPlOGLG00000025344,
EPlOGLG00000025485, EPlOGLG00000025529, EPlOGLG00000025530, EPlOGLG00000025533, EPlOGLG00000025562, EPlOGLG00000025563, EPlOGLG00000025577, EPlOGLG00000025661, EPlOGLG00000025669, EPlOGLG00000025684, EPlOGLG00000025736, EPlOGLG00000025751, EPlOGLG00000025761, EPlOGLG00000025770, EPlOGLG00000025828, EPlOGLG00000025846, EPlOGLG00000025847, EPlOGLG00000025879, EPlOGLG00000025934, EPlOGLG00000025951, EPlOGLG00000025962, EPlOGLG00000025974, EPlOGLG00000025985, EPlOGLG00000026000, EPlOGLG00000026082,
EPlOGLG00000026122, EPlOGLG00000026144, EPlOGLG00000026185, EPlOGLG00000026267, EPlOGLG00000026278, EPlOGLG00000026395, EPlOGLG00000026451, EPlOGLG00000026511, EPlOGLG00000026622, EPlOGLG00000026672, EPlOGLG00000026682, EPlOGLG00000026734, EPlOGLG00000026820, EPlOGLG00000026847, EPlOGLG00000026851, EPlOGLG00000026867, EPlOGLG00000026889, EPlOGLG00000027072, EPlOGLG00000027111, EPlOGLG00000027112, EPlOGLG00000027114, EPlOGLG00000027124, EPlOGLG00000027132, EPlOGLG00000027141, EPlOGLG00000027177,
EPlOGLG00000027179, EPlOGLG00000027200, EPlOGLG00000027223, EPlOGLG00000027243, EPlOGLG00000027247, EPlOGLG00000027275, EPlOGLG00000027299, EPlOGLG00000027333, EPlOGLG00000027346, EPlOGLG00000027356, EPlOGLG00000027376, EPlOGLG00000027389, EPlOGLG00000027403, EPlOGLG00000027418, EPlOGLG00000027438, EPlOGLG00000027476, EPlOGLG00000027478, EPlOGLG00000027486, EPlOGLG00000027502, EPlOGLG00000027524, EPlOGLG00000027525, EPlOGLG00000027601, EPlOGLG00000027653, EPlOGLG00000027702, EPlOGLG00000027726,
EPlOGLG00000027783, EPlOGLG00000027798, EPlOGLG00000027821, EPlOGLG00000027998, EPlOGLG00000028055, EPlOGLG00000028085, EPlOGLG00000028087, EPlOGLG00000028091, EPlOGLG00000028097, EPlOGLG00000028169, EPlOGLG00000028200, EPlOGLG00000028205, EPlOGLG00000028210, EPlOGLG00000028351, EPlOGLG00000028359, EPlOGLG00000028386, EPlOGLG00000028426, EPlOGLG00000028459, EPlOGLG00000028489, EPlOGLG00000028496, EPlOGLG00000028501, EPlOGLG00000028527, EPlOGLG00000028568, EPlOGLG00000028596, EPlOGLG00000028636,
EPlOGLG00000028697, EPlOGLG00000028744, EPlOGLG00000028763, EPlOGLG00000028779, EPlOGLG00000028792, EPlOGLG00000028817, EPlOGLG00000028874, EPlOGLG00000028924, EPlOGLG00000028932, EPlOGLG00000028962, EPlOGLG00000029040, EPlOGLG00000029116, EPlOGLG00000029177, EPlOGLG00000029238, EPlOGLG00000029284, EPlOGLG00000029390, EPlOGLG00000029431, EPlOGLG00000029514, EPlOGLG00000029644, EPlOGLG00000029701, EPlOGLG00000029738, EPlOGLG00000029772, EPlOGLG00000029918, EPlOGLG00000030030, EPlOGLG00000030035
